A KEGG organism pathway
Organism: Squalius cephalus (European chub)
Projected from a reference pathway through KEGG orthologs, so not all of it need apply to this organism.
Only part of this genome's gene assignments is listed here.

Reactions:
* 3'-Phosphoadenylyl sulfate => Adenylyl sulfate. 3'-Phosphoadenylyl sulfate + H2O <=> Adenylyl sulfate + Orthophosphate (R00508, EC 3.1.3.7). Catalysed by 3'(2'), 5'-bisphosphate nucleotidase: bpnt1 (307168975); Golgi-resident PAP phosphatase: bpnt2 (307161089).

The pathway described above: Sulfur metabolism - Squalius cephalus (European chub)
KEGG pathway scep00920
Class: Metabolism > Energy metabolism
